A KEGG organism pathway
Organism: Aythya fuligula (tufted duck) (Eukaryotes > Animals > Birds > Anseriformes)
The steps and any description are KEGG's general ones. This genome's genes are matched to them by orthology.

Reactions
  3-Methyl-2-oxobutanoic acid => L-Valine. L-Valine + 2-Oxoglutarate <=> 3-Methyl-2-oxobutanoic acid + L-Glutamate (R01214, EC 2.6.1.42). Catalysed by branched-chain amino acid aminotransferase: BCAT1 (116489882).
  (S)-3-Methyl-2-oxopentanoic acid => L-Isoleucine. L-Isoleucine + 2-Oxoglutarate <=> (S)-3-Methyl-2-oxopentanoic acid + L-Glutamate (R02199, EC 2.6.1.42). Catalysed by branched-chain amino acid aminotransferase: BCAT1.
  L-Threonine => 2-Oxobutanoate. L-Threonine <=> 2-Oxobutanoate + Ammonia (R00996, EC 4.3.1.19). Catalysed by threonine dehydratase: 116491287; L-serine/L-threonine ammonia-lyase: SDSL (116496369).
  L-Leucine <=> 4-Methyl-2-oxopentanoate. L-Leucine + 2-Oxoglutarate <=> 4-Methyl-2-oxopentanoate + L-Glutamate (R01090, EC 2.6.1.42). Catalysed by branched-chain amino acid aminotransferase: BCAT1.

The pathway described above: Valine, leucine and isoleucine biosynthesis - Aythya fuligula (tufted duck)
KEGG pathway aful00290
Class: Metabolism > Amino acid metabolism
